MapMan bin: Cell wall organisation > sporopollenin > exine wall formation > exine patterning factor (NEF1)
Species: Spirodela polyrhiza
Database: MapMan bin assignment (PLAZA 5.0)
Identifier: 21.8.3.2
Parent bin: Cell wall organisation > sporopollenin > exine wall formation

Genes assigned to this bin (4):
- Spipo4G0064600
- Spipo9G0054200
- Spipo9G0054300
- Spipo4G0064700
